# Streptomycin biosynthesis - Halococcoides cellulosivorans
KEGG pathway harc00521
Organism: Halococcoides cellulosivorans (Prokaryotes > Archaea > Methanobacteriota > Halococcoides)
Derived from the reference map by orthology, which does not show that the pathway is active here.
Class: Metabolism > Biosynthesis of other secondary metabolites

Streptomycin is an aminocyclitol-aminoglycoside antibiotic produced by Streptomyces griseus. Streptomycin consists of aminocyclitol (streptidine), 6-deoxyhexose (streptose), and N-methyl-L-glucosamine moieties, which are formed by independent biosynthetic pathways. All of the moieties are derived from D-glucose. The streptidine moiety is synthesized via myo-inositol, which is then oxidized at C-1 and transaminated to give scyllo-inosamine. After phosphorylation, the compound is transamidinated by arginine. The same procedure is repeated at the C-3 position. The streptose moiety is made from D-glucose via a dTDP-glucose pathway. The exact biosynthetic route for the N-methyl-L-glucosamine moiety is unknown, though the biosynthetic gene cluster have been proposed.

Reactions:
* D-Glucose 1-phosphate => dTDP-glucose. dTTP + D-Glucose 1-phosphate <=> Diphosphate + dTDP-glucose (R02328, EC 2.7.7.24). Catalysed by glucose-1-phosphate thymidylyltransferase: HARCEL1_02505, HARCEL1_04980, HARCEL1_05115; UDP-N-acetylglucosamine diphosphorylase / glucose-1-phosphate thymidylyltransferase / UDP-N-acetylgalactosamine diphosphorylase / glucosamine-1-phosphate N-acetyltransferase / galactosamine-1-phosphate N-acetyltransferase: HARCEL1_07290, HARCEL1_11810.
* D-Glucose 1-phosphate <=> D-Glucose 6-phosphate (R08639, EC 5.4.2.2). Catalysed by phosphomannomutase / phosphoglucomutase: glmM (HARCEL1_06115).
* 1D-myo-Inositol 3-phosphate => myo-Inositol. 1D-myo-Inositol 3-phosphate + H2O <=> myo-Inositol + Orthophosphate (R01187, EC 3.1.3.25). Catalysed by myo-inositol-1(or 4)-monophosphatase: HARCEL1_05630, HARCEL1_07800.
* D-Glucose => D-Glucose 6-phosphate. ATP + D-Glucose <=> ADP + D-Glucose 6-phosphate (R00299, EC 2.7.1.2). Catalysed by glucokinase: HARCEL1_07020.
